Tetrahydrofolate biosynthesis in Sarcoptes scabiei

Class: Cofactor biosynthesis. Proteins placed by automatic annotation (unreviewed entries).

Sub-pathway: 5,6,7,8-tetrahydrofolate from 7,8-dihydrofolate
Step 1 of 1: dihydrofolate reductase (EC 1.5.1.3). Genes: SSS_7062 (A0A834RAY8)
  (6S)-5,6,7,8-tetrahydrofolate + NADP(+) = 7,8-dihydrofolate + NADPH + H(+) [RHEA:15009]
